One subsystem of AGORA2 Neisseria elongata subsp glycolytica ATCC 29315, a genome-scale metabolic model of Neisseria elongata subsp glycolytica ATCC 29315, version 2.01: 17 reactions and 12 genes.
Reactions are grouped by the subsystem they have in other AGORA2 strains.

1. 1-deoxy-D-xylulose 5-phosphate synthase, EC 4.1.3.37
   Glyceraldehyde 3-phosphate + H+ + Pyruvate => CO2 + 1-deoxy-D-xylulose 5-phosphate  (cytoplasm)
   Genes: 546263.3.2083.peg
   MetaNetX MNXR55306

2. 1-deoxy-D-xylulose reductoisomerase, reversible, EC 1.1.1.267
   1-deoxy-D-xylulose 5-phosphate + H+ + NADPH <=> 2-C-methyl-D-erythritol 4-phosphate + NADP+  (cytoplasm)
   Genes: g.2182.peg.1487
   MetaNetX MNXR1818

3. 2-C-methyl-D-erythritol 4-phosphate cytidylyltransferase, EC 2.7.7.60
   2-C-methyl-D-erythritol 4-phosphate + CTP + H+ => 4-(cytidine 5-diphospho)-2-C-methyl-D-erythritol + Diphosphate  (cytoplasm)
   Genes: g.2182.peg.256
   MetaNetX MNXR69431

4. 4-(cytidine 5-diphospho)-2-C-methyl-D-erythritol kinase, EC 2.7.1.148
   4-(cytidine 5-diphospho)-2-C-methyl-D-erythritol + ATP => 2-phospho-4-(cytidine 5-diphospho)-2-C-methyl-D-erythritol + ADP + H+  (cytoplasm)
   Genes: g.2182.peg.1846 or g.2182.peg.1231
   MetaNetX MNXR1102

5. 2-C-methyl-D-erythritol 2,4-cyclodiphosphate synthase, EC 4.6.1.12
   2-phospho-4-(cytidine 5-diphospho)-2-C-methyl-D-erythritol => 2-C-methyl-D-erythritol 2,4-cyclodiphosphate + CMP  (cytoplasm)
   Genes: g.2182.peg.54
   MetaNetX MNXR3474

6. 2C-methyl-D-erythritol 2,4 cyclodiphosphate dehydratase, EC 1.17.7.1
   2-C-methyl-D-erythritol 2,4-cyclodiphosphate + NADH => 1-hydroxy-2-methyl-2-(E)-butenyl 4-diphosphate + H2O + NAD+  (cytoplasm)
   Genes: g.2182.peg.1113
   MetaNetX MNXR55700

7. 1-hydroxy-2-methyl-2-(E)-butenyl 4-diphosphate reductase (dmpp), EC 1.17.1.2
   1-hydroxy-2-methyl-2-(E)-butenyl 4-diphosphate + H+ + NADH => Dimethylallyl diphosphate + H2O + NAD+  (cytoplasm)
   Genes: g.2182.peg.160
   MetaNetX MNXR68731

8. 4-hydroxy-3-methylbut-2-enyl diphosphate reductase (NADP), reversible, EC 1.17.1.2
   1-hydroxy-2-methyl-2-(E)-butenyl 4-diphosphate + H+ + NADPH <=> Dimethylallyl diphosphate + H2O + NADP+  (cytoplasm)
   Genes: g.2182.peg.160
   MetaNetX MNXR71767

9. 1-hydroxy-2-methyl-2-(E)-butenyl 4-diphosphate reductase (ipdp), EC 1.17.1.2
   1-hydroxy-2-methyl-2-(E)-butenyl 4-diphosphate + H+ + NADH => H2O + Isopentenyl diphosphate + NAD+  (cytoplasm)
   Genes: g.2182.peg.160
   MetaNetX MNXR55660

10. geranylgeranyltranstransferase, EC 2.5.1.81
   2-trans,6-trans,10-trans-geranylgeranyl diphosphate(3-) + Isopentenyl diphosphate => all-trans-Pentaprenyl diphosphate + Diphosphate  (cytoplasm)
   Genes: g.2182.peg.1118 or g.2182.peg.263
   MetaNetX MNXR71442

11. trans-pentaprenyltranstransferase, EC 2.5.1.90
   Isopentenyl diphosphate + all-trans-Pentaprenyl diphosphate => all-trans-Hexaprenyl diphosphate + Diphosphate  (cytoplasm)
   Genes: g.2182.peg.263 or g.2182.peg.1118
   MetaNetX MNXR74519

12. trans-hexaprenyltranstransferase, EC 2.5.1.30
   all-trans-Hexaprenyl diphosphate + Isopentenyl diphosphate => all-trans-Heptaprenyl diphosphate + Diphosphate  (cytoplasm)
   Genes: g.2182.peg.263 or g.2182.peg.1118
   MetaNetX MNXR69238

13. all-trans-Heptaprenyltransferase, EC 2.5.1.90
   all-trans-Heptaprenyl diphosphate + Isopentenyl diphosphate => all-trans-Octaprenyl diphosphate + Diphosphate  (cytoplasm)
   Genes: g.2182.peg.1118 or g.2182.peg.263
   MetaNetX MNXR74518

14. isopentenyl-diphosphateNAD(P)+ oxidoreductase, EC 1.17.1.2
   1-hydroxy-2-methyl-2-(E)-butenyl 4-diphosphate + H+ + NADPH => H2O + Isopentenyl diphosphate + NADP+  (cytoplasm)
   Genes: g.2182.peg.160
   MetaNetX MNXR57060

15. geranylgeranyltransferase, EC 2.5.1.32
   2 2-trans,6-trans,10-trans-geranylgeranyl diphosphate(3-) <=> Prephytoene diphosphate + Diphosphate  (cytoplasm)
   Genes: g.2182.peg.1298 or g.2182.peg.1074
   MetaNetX MNXR71200

16. geranylgeranyltransferase, EC 2.5.1.32
   Prephytoene diphosphate <=> Phytoene + Diphosphate  (cytoplasm)
   Genes: g.2182.peg.1074 or g.2182.peg.1298
   MetaNetX MNXR8603

17. geranylgeranyltransferase, EC 2.5.1.32
   Prephytoene diphosphate <=> 15-cis-Phytoene + Diphosphate  (cytoplasm)
   Genes: g.2182.peg.1074 or g.2182.peg.1298
   MetaNetX MNXR15602

Genes: g.2182.peg.1846, g.2182.peg.1231, g.2182.peg.160, g.2182.peg.1487, 546263.3.2083.peg, g.2182.peg.1298, g.2182.peg.1074, g.2182.peg.1118, g.2182.peg.263, g.2182.peg.1113, g.2182.peg.54, g.2182.peg.256

Subsystem: Terpenoid backbone biosynthesis